Cysteine and methionine metabolism - Actimicrobium sp. CCC2.4
KEGG pathway actb00270
Organism: Actimicrobium sp. CCC2.4 (Prokaryotes > Bacteria > Betaproteobacteria > Actimicrobium)
Genes are placed on KEGG's reference pathway by orthology. The organism may not use every step.
Class: Metabolism > Amino acid metabolism

Methionine biosynthesis, aspartate => homoserine => methionine (module M00017, partly present)
Step 1: L-Aspartate => 4-Phospho-L-aspartate. ATP + L-Aspartate <=> ADP + 4-Phospho-L-aspartate (R00480, EC 2.7.2.4). Catalysed by aspartate kinase: RHM62_15175.
Step 2: 4-Phospho-L-aspartate => L-Aspartate 4-semialdehyde. L-Aspartate 4-semialdehyde + Orthophosphate + NADP+ <=> 4-Phospho-L-aspartate + NADPH + H+ (R02291, EC 1.2.1.11). Catalysed by aspartate-semialdehyde dehydrogenase: asd (RHM62_08105).
Step 3: L-Aspartate 4-semialdehyde <=> L-Homoserine. L-Homoserine + NAD+ <=> L-Aspartate 4-semialdehyde + NADH + H+ (R01773, EC 1.1.1.3). Catalysed by homoserine dehydrogenase: RHM62_10395. Alternatively: L-Homoserine + NADP+ <=> L-Aspartate 4-semialdehyde + NADPH + H+ (R01775, EC 1.1.1.3). Catalysed by homoserine dehydrogenase: RHM62_10395.
Step 4: L-Homoserine <=> O-Succinyl-L-homoserine. Succinyl-CoA + L-Homoserine <=> CoA + O-Succinyl-L-homoserine (R01777, EC 2.3.1.46). Catalysed by homoserine O-acetyltransferase/O-succinyltransferase: RHM62_02575, RHM62_06140.
Step 5: O-Succinyl-L-homoserine => L-Cystathionine. Reaction R03260. No gene is listed for this step.
Step 6: From the product of step 3: L-Homoserine => O-Phospho-L-homoserine. Reaction R01771. No gene is listed for this step.
Step 7: O-Phospho-L-homoserine => L-Cystathionine. Reaction R13363. No gene is listed for this step.
Step 8: L-Cystathionine => L-Homocysteine. L-Cystathionine + H2O <=> L-Homocysteine + Ammonia + Pyruvate (R01286, EC 4.4.1.13). Catalysed by cysteine-S-conjugate beta-lyase: RHM62_11000.
Step 9: L-Homocysteine => L-Methionine. 5-Methyltetrahydrofolate + L-Homocysteine <=> Tetrahydrofolate + L-Methionine (R00946, EC 2.1.1.13). Catalysed by 5-methyltetrahydrofolate--homocysteine methyltransferase: metH (RHM62_01970). Alternatively: 5-Methyltetrahydropteroyltri-L-glutamate + L-Homocysteine <=> Tetrahydropteroyltri-L-glutamate + L-Methionine (R04405, EC 2.1.1.14). Catalysed by 5-methyltetrahydropteroyltriglutamate--homocysteine methyltransferase: metE (RHM62_14230).

Methionine degradation (module M00035, partly present)
Step 1: L-Methionine => S-Adenosyl-L-methionine. Orthophosphate + Diphosphate + S-Adenosyl-L-methionine <=> ATP + L-Methionine + H2O (R00177, EC 2.5.1.6). Catalysed by S-adenosylmethionine synthetase: metK (RHM62_03180).
Step 2: S-Adenosyl-L-methionine => S-Adenosyl-L-homocysteine. S-Adenosyl-L-methionine + DNA cytosine <=> S-Adenosyl-L-homocysteine + 5-Methylcytosine in DNA (R04858, EC 2.1.1.37). Catalysed by DNA (cytosine-5)-methyltransferase 1: RHM62_07915, RHM62_14040.
Step 3: S-Adenosyl-L-homocysteine => L-Homocysteine. S-Adenosyl-L-homocysteine + H2O <=> Adenosine + L-Homocysteine (R00192, EC 3.13.2.1). Catalysed by adenosylhomocysteinase: ahcY (RHM62_03190).
Step 4: L-Serine + L-Homocysteine => L-Cystathionine. Reaction R01290. No gene is listed for this step.

Further reactions
* 5'-Methylthioadenosine => S-Methyl-5-thio-D-ribose 1-phosphate. 5'-Methylthioadenosine + Orthophosphate <=> Adenine + S-Methyl-5-thio-D-ribose 1-phosphate (R01402, EC 2.4.2.28). Catalysed by 5'-methylthioadenosine phosphorylase: RHM62_05990; purine-nucleoside/S-methyl-5'-thioadenosine phosphorylase / adenosine deaminase: pgeF (RHM62_10970).
* 4-Methylthio-2-oxobutanoic acid => L-Methionine. 4-Methylthio-2-oxobutanoic acid + L-Glutamate <=> L-Methionine + 2-Oxoglutarate (R07396, EC 2.6.1.57). Catalysed by aromatic-amino-acid transaminase: RHM62_10555.
* L-Serine <=> O-Acetyl-L-serine. L-Serine + Acetyl-CoA <=> O-Acetyl-L-serine + CoA (R00586, EC 2.3.1.30). Catalysed by serine O-acetyltransferase: RHM62_02265, cysE (RHM62_15230).
* Methanethiol => L-Methionine. O-Acetyl-L-homoserine + Methanethiol <=> L-Methionine + Acetate (R00651, EC 2.5.1.49). Catalysed by O-acetylhomoserine (thiol)-lyase: RHM62_08160, RHM62_13295, RHM62_14715.
* L-Homoserine => O-Acetyl-L-homoserine. Acetyl-CoA + L-Homoserine <=> CoA + O-Acetyl-L-homoserine (R01776, EC 2.3.1.31). Catalysed by homoserine O-acetyltransferase/O-succinyltransferase: RHM62_02575, RHM62_06140.
* O-Acetyl-L-homoserine => L-Homocysteine. O-Acetyl-L-homoserine + Hydrogen sulfide <=> L-Homocysteine + Acetate (R01287, EC 2.5.1.49). Catalysed by O-acetylhomoserine (thiol)-lyase: RHM62_08160, RHM62_13295, RHM62_14715.
* O-Acetyl-L-homoserine => L-Homocysteine. O-Acetyl-L-homoserine + Thiosulfate + Thioredoxin + H+ <=> L-Homocysteine + Sulfite + Thioredoxin disulfide + Acetate (R02026). Catalysed by O-acetylhomoserine (thiol)-lyase: RHM62_08160, RHM62_13295, RHM62_14715.
* 2-Oxobutanoate <=> (S)-2-Aminobutanoate. (S)-2-Aminobutanoate + 2-Oxoglutarate <=> 2-Oxobutanoate + L-Glutamate (R10991, EC 2.6.1.42). Catalysed by branched-chain amino acid aminotransferase: RHM62_07720.
* (S)-2-Aminobutanoate => gamma-L-Glutamyl-L-2-aminobutyrate. ATP + L-Glutamate + (S)-2-Aminobutanoate <=> ADP + Orthophosphate + gamma-L-Glutamyl-L-2-aminobutyrate (R10993, EC 6.3.2.2). Catalysed by glutamate---cysteine ligase: gshA (RHM62_02550), gshA (RHM62_13675).
* L-Cysteine <=> Pyruvate. L-Cysteine + H2O <=> Hydrogen sulfide + Pyruvate + Ammonia (R00782, EC 4.4.1.13). Catalysed by cysteine-S-conjugate beta-lyase: RHM62_11000.
* Mercaptopyruvate => Pyruvate. Mercaptopyruvate + Thioredoxin <=> Hydrogen sulfide + Pyruvate + Thioredoxin disulfide (R03105, EC 2.8.1.2). Catalysed by thiosulfate/3-mercaptopyruvate sulfurtransferase: RHM62_05195.
* L-Cystine => Thiocysteine. L-Cystine + H2O <=> Pyruvate + Ammonia + Thiocysteine (R02408, EC 4.4.1.13). Catalysed by cysteine-S-conjugate beta-lyase: RHM62_11000.
* O-Phospho-L-serine <=> 3-Phosphonooxypyruvate. O-Phospho-L-serine + 2-Oxoglutarate <=> 3-Phosphonooxypyruvate + L-Glutamate (R04173, EC 2.6.1.52). Catalysed by phosphoserine aminotransferase: serC (RHM62_17605).
* 3-Phosphonooxypyruvate <=> 3-Phospho-D-glycerate. 3-Phospho-D-glycerate + NAD+ <=> 3-Phosphonooxypyruvate + NADH + H+ (R01513, EC 1.1.1.95). Catalysed by D-3-phosphoglycerate dehydrogenase / 2-oxoglutarate reductase: RHM62_01725, serA (RHM62_12955).
* O-Acetyl-L-serine => S-Sulfo-L-cysteine. O-Acetyl-L-serine + Thiosulfate <=> S-Sulfo-L-cysteine + Acetate (R03132, EC 2.5.1.144). Catalysed by S-sulfo-L-cysteine synthase (O-acetyl-L-serine-dependent): cysM (RHM62_17540).
* (S)-3-Sulfolactate <=> 3-Sulfopyruvate. (S)-3-Sulfolactate + NAD+ <=> 3-Sulfopyruvate + NADH + H+ (R05693, EC 1.1.1.310). Catalysed by (S)-sulfolactate dehydrogenase: RHM62_14995.
* (2R)-3-Sulfolactate <=> 3-Sulfopyruvate. (2R)-3-Sulfolactate + NAD+ <=> 3-Sulfopyruvate + NADH + H+ (R07136, EC 1.1.1.37). Catalysed by malate dehydrogenase: RHM62_15500.
* (2R)-3-Sulfolactate <=> 3-Sulfopyruvate. (2R)-3-Sulfolactate + NADP+ <=> 3-Sulfopyruvate + NADPH + H+ (R07137, EC 1.1.1.338). Catalysed by (2R)-3-sulfolactate dehydrogenase (NADP+): RHM62_14990.
* (2R)-3-Sulfolactate => HSO3- + Pyruvate. (2R)-3-Sulfolactate <=> Pyruvate + HSO3- (R07633, EC 4.4.1.24). Catalysed by (2R)-sulfolactate sulfo-lyase subunit alpha: RHM62_15005; (2R)-sulfolactate sulfo-lyase subunit beta: RHM62_15000.
